Organism: Rattus norvegicus (translated from human by orthology)
Modification: dephosphorylation

Substrates and sites (the sources may list a subunit or partner of the modifying enzyme):
Insr: Tyr1000 [SIGNOR; PMID 16679294]; Tyr1186 [SIGNOR; PMID 16679294]; Tyr1190 [SIGNOR; PMID 16679294]; Tyr1191 [SIGNOR; PMID 16679294]
Nsf: Tyr83 [SIGNOR; PMID 15322554]
Stat3: Tyr705 [SIGNOR; PMID 22394684]

Enzyme: Ptpn9
Protein name: Tyrosine-protein phosphatase non-receptor type 9